A KEGG organism pathway
Organism: Staphylococcus auricularis (Prokaryotes > Bacteria > Bacilli > Staphylococcus)
Projected from a reference pathway through KEGG orthologs, so not all of it need apply to this organism.

Reaction sequence 1:
1. Pyruvate + Thiamin diphosphate => 2-(alpha-Hydroxyethyl)thiamine diphosphate. Pyruvate + Thiamin diphosphate <=> 2-(alpha-Hydroxyethyl)thiamine diphosphate + CO2 (R00014, EC 1.2.4.1). Catalysed by pyruvate dehydrogenase E1 component subunit alpha: pdhA (I6G39_07800); pyruvate dehydrogenase E1 component subunit beta: I6G39_07795.
2. 2-(alpha-Hydroxyethyl)thiamine diphosphate + Enzyme N6-(lipoyl)lysine <=> [Dihydrolipoyllysine-residue acetyltransferase] S-acetyldihydrolipoyllysine + Thiamin diphosphate (R03270, EC 1.2.4.1). Catalysed by pyruvate dehydrogenase E1 component subunit alpha: pdhA; pyruvate dehydrogenase E1 component subunit beta: I6G39_07795.
3. [Dihydrolipoyllysine-residue acetyltransferase] S-acetyldihydrolipoyllysine => Acetyl-CoA + Enzyme N6-(dihydrolipoyl)lysine. Acetyl-CoA + Enzyme N6-(dihydrolipoyl)lysine <=> CoA + [Dihydrolipoyllysine-residue acetyltransferase] S-acetyldihydrolipoyllysine (R02569, EC 2.3.1.12). Catalysed by pyruvate dehydrogenase E2 component (dihydrolipoyllysine-residue acetyltransferase): I6G39_07790.
* Alternative to steps 1-3: Pyruvate => Acetyl-CoA. Pyruvate + CoA + NAD+ <=> Acetyl-CoA + CO2 + NADH + H+ (R00209, EC 1.2.1.104). Catalysed by pyruvate dehydrogenase E1 component subunit alpha: pdhA; pyruvate dehydrogenase E1 component subunit beta: I6G39_07795; dihydrolipoyl dehydrogenase: lpdA (I6G39_05960), lpdA (I6G39_07785); pyruvate dehydrogenase E2 component (dihydrolipoyllysine-residue acetyltransferase): I6G39_07790.
4. Enzyme N6-(dihydrolipoyl)lysine <=> Enzyme N6-(lipoyl)lysine. Enzyme N6-(dihydrolipoyl)lysine + NAD+ <=> Enzyme N6-(lipoyl)lysine + NADH + H+ (R07618, EC 1.8.1.4). Catalysed by dihydrolipoyl dehydrogenase: lpdA.

Reaction sequence 2:
1. Glycine + Lipoylprotein <=> [Protein]-S8-aminomethyldihydrolipoyllysine + CO2 (R03425, EC 1.4.4.2). Catalysed by glycine cleavage system P protein (glycine dehydrogenase) subunit 1: gcvPA (I6G39_05875); glycine cleavage system P protein (glycine dehydrogenase) subunit 2: gcvPB (I6G39_05880).
2. [Protein]-S8-aminomethyldihydrolipoyllysine + Tetrahydrofolate <=> Dihydrolipoylprotein + 5,10-Methylenetetrahydrofolate + Ammonia (R04125, EC 2.1.2.10). Catalysed by glycine cleavage system T protein (aminomethyltransferase): gcvT (I6G39_05870).
3. Dihydrolipoylprotein <=> Lipoylprotein. Dihydrolipoylprotein + NAD+ <=> Lipoylprotein + NADH + H+ (R03815, EC 1.8.1.4). Catalysed by dihydrolipoyl dehydrogenase: lpdA.
4. From the substrate of step 2: Glycine + Tetrahydrofolate => Ammonia + 5,10-Methylenetetrahydrofolate. Glycine + Tetrahydrofolate + NAD+ <=> 5,10-Methylenetetrahydrofolate + Ammonia + CO2 + NADH + H+ (R01221, EC 1.4.1.27). Catalysed by glycine cleavage system P protein (glycine dehydrogenase) subunit 1: gcvPA; glycine cleavage system P protein (glycine dehydrogenase) subunit 2: gcvPB; dihydrolipoyl dehydrogenase: lpdA; glycine cleavage system T protein (aminomethyltransferase): gcvT; glycine cleavage system H protein: gcvH (I6G39_08760).

Reaction sequence 3:
1. Octanoyl-[acp] => [Glycine cleavage system H]-N6-octanoyl-L-lysine. Octanoyl-[acp] + Glycine cleavage system H <=> [Glycine cleavage system H]-N6-octanoyl-L-lysine + Acyl-carrier protein (R12428, EC 2.3.1.181). Catalysed by lipoyl(octanoyl) transferase: I6G39_05890.
2. [Glycine cleavage system H]-N6-octanoyl-L-lysine => Dihydrolipoylprotein. [Glycine cleavage system H]-N6-octanoyl-L-lysine + [Fe-S] cluster scaffold protein carrying a [4Fe-4S]2+ cluster + 2 S-Adenosyl-L-methionine + 2 Reduced [2Fe-2S] ferredoxin + 8 H+ <=> Dihydrolipoylprotein + [Fe-S] cluster scaffold protein + 2 Hydrogen sulfide + 4 Fe2+ + 2 L-Methionine + 2 5'-Deoxyadenosine + 2 Oxidized [2Fe-2S] ferredoxin (R12424, EC 2.8.1.8). Catalysed by lipoyl synthase: lipA (I6G39_08620).
3. Dihydrolipoylprotein => Enzyme N6-(dihydrolipoyl)lysine. Dihydrolipoylprotein + Lipoyl-carrier protein E2 <=> Glycine cleavage system H + Enzyme N6-(dihydrolipoyl)lysine (R12432, EC 2.3.1.204). Catalysed by lipoyl-[GcvH]:protein N-lipoyltransferase: I6G39_02000.

Further reactions:
* [Lipoyl-carrier protein E2]-N6-octanoyl-L-lysine => Enzyme N6-(dihydrolipoyl)lysine. [Lipoyl-carrier protein E2]-N6-octanoyl-L-lysine + [Fe-S] cluster scaffold protein carrying a [4Fe-4S]2+ cluster + 2 S-Adenosyl-L-methionine + 2 Reduced [2Fe-2S] ferredoxin + 8 H+ <=> Enzyme N6-(dihydrolipoyl)lysine + [Fe-S] cluster scaffold protein + 2 Hydrogen sulfide + 4 Fe2+ + 2 L-Methionine + 2 5'-Deoxyadenosine + 2 Oxidized [2Fe-2S] ferredoxin (R12423, EC 2.8.1.8). Catalysed by lipoyl synthase: lipA.
* Links Enzyme N6-(dihydrolipoyl)lysine + 2-Methylpropanoyl-CoA and [Dihydrolipoyllysine-residue (2-methylpropanoyl)transferase] S-(2-methylpropanoyl)dihydrolipoyllysine. 2-Methylpropanoyl-CoA + Enzyme N6-(dihydrolipoyl)lysine <=> CoA + [Dihydrolipoyllysine-residue (2-methylpropanoyl)transferase] S-(2-methylpropanoyl)dihydrolipoyllysine (R02662, EC 2.3.1.168). Catalysed by 2-oxoisovalerate dehydrogenase E2 component (dihydrolipoyl transacylase): I6G39_05975.
* Links Enzyme N6-(dihydrolipoyl)lysine + (S)-2-Methylbutanoyl-CoA and [Dihydrolipoyllysine-residue (2-methylpropanoyl)transferase] S-(2-methylbutanoyl)dihydrolipoyllysine. (S)-2-Methylbutanoyl-CoA + Enzyme N6-(dihydrolipoyl)lysine <=> CoA + [Dihydrolipoyllysine-residue (2-methylpropanoyl)transferase] S-(2-methylbutanoyl)dihydrolipoyllysine (R03174, EC 2.3.1.168). Catalysed by 2-oxoisovalerate dehydrogenase E2 component (dihydrolipoyl transacylase): I6G39_05975.
* Links Enzyme N6-(dihydrolipoyl)lysine + 3-Methylbutanoyl-CoA and [Dihydrolipoyllysine-residue (2-methylpropanoyl)transferase] S-(3-methylbutanoyl)dihydrolipoyllysine. 3-Methylbutanoyl-CoA + Enzyme N6-(dihydrolipoyl)lysine <=> CoA + [Dihydrolipoyllysine-residue (2-methylpropanoyl)transferase] S-(3-methylbutanoyl)dihydrolipoyllysine (R04097, EC 2.3.1.168). Catalysed by 2-oxoisovalerate dehydrogenase E2 component (dihydrolipoyl transacylase): I6G39_05975.
* Links Thiamin diphosphate + 3-Methyl-2-oxobutanoic acid and 2-Methyl-1-hydroxypropyl-ThPP. 3-Methyl-2-oxobutanoic acid + Thiamin diphosphate <=> 2-Methyl-1-hydroxypropyl-ThPP + CO2 (R07599, EC 1.2.4.4). Catalysed by 2-oxoisovalerate dehydrogenase E1 component subunit alpha: I6G39_05965; 2-oxoisovalerate dehydrogenase E1 component subunit beta: I6G39_05970.
* Links 2-Methyl-1-hydroxypropyl-ThPP + Enzyme N6-(lipoyl)lysine and Thiamin diphosphate + [Dihydrolipoyllysine-residue (2-methylpropanoyl)transferase] S-(2-methylpropanoyl)dihydrolipoyllysine. 2-Methyl-1-hydroxypropyl-ThPP + Enzyme N6-(lipoyl)lysine <=> [Dihydrolipoyllysine-residue (2-methylpropanoyl)transferase] S-(2-methylpropanoyl)dihydrolipoyllysine + Thiamin diphosphate (R07600, EC 1.2.4.4). Catalysed by 2-oxoisovalerate dehydrogenase E1 component subunit alpha: I6G39_05965; 2-oxoisovalerate dehydrogenase E1 component subunit beta: I6G39_05970.
* Links Thiamin diphosphate + 4-Methyl-2-oxopentanoate and 3-Methyl-1-hydroxybutyl-ThPP. 4-Methyl-2-oxopentanoate + Thiamin diphosphate <=> 3-Methyl-1-hydroxybutyl-ThPP + CO2 (R07601, EC 1.2.4.4). Catalysed by 2-oxoisovalerate dehydrogenase E1 component subunit alpha: I6G39_05965; 2-oxoisovalerate dehydrogenase E1 component subunit beta: I6G39_05970.
* Links 3-Methyl-1-hydroxybutyl-ThPP + Enzyme N6-(lipoyl)lysine and Thiamin diphosphate + [Dihydrolipoyllysine-residue (2-methylpropanoyl)transferase] S-(3-methylbutanoyl)dihydrolipoyllysine. 3-Methyl-1-hydroxybutyl-ThPP + Enzyme N6-(lipoyl)lysine <=> [Dihydrolipoyllysine-residue (2-methylpropanoyl)transferase] S-(3-methylbutanoyl)dihydrolipoyllysine + Thiamin diphosphate (R07602, EC 1.2.4.4). Catalysed by 2-oxoisovalerate dehydrogenase E1 component subunit alpha: I6G39_05965; 2-oxoisovalerate dehydrogenase E1 component subunit beta: I6G39_05970.
* Links Thiamin diphosphate + (S)-3-Methyl-2-oxopentanoic acid and 2-Methyl-1-hydroxybutyl-ThPP. (S)-3-Methyl-2-oxopentanoic acid + Thiamin diphosphate <=> 2-Methyl-1-hydroxybutyl-ThPP + CO2 (R07603, EC 1.2.4.4). Catalysed by 2-oxoisovalerate dehydrogenase E1 component subunit alpha: I6G39_05965; 2-oxoisovalerate dehydrogenase E1 component subunit beta: I6G39_05970.
* Links 2-Methyl-1-hydroxybutyl-ThPP + Enzyme N6-(lipoyl)lysine and Thiamin diphosphate + [Dihydrolipoyllysine-residue (2-methylpropanoyl)transferase] S-(2-methylbutanoyl)dihydrolipoyllysine. 2-Methyl-1-hydroxybutyl-ThPP + Enzyme N6-(lipoyl)lysine <=> [Dihydrolipoyllysine-residue (2-methylpropanoyl)transferase] S-(2-methylbutanoyl)dihydrolipoyllysine + Thiamin diphosphate (R07604, EC 1.2.4.4). Catalysed by 2-oxoisovalerate dehydrogenase E1 component subunit alpha: I6G39_05965; 2-oxoisovalerate dehydrogenase E1 component subunit beta: I6G39_05970.
* [Dihydrolipoyllysine-residue succinyltransferase] S-glutaryldihydrolipoyllysine => Enzyme N6-(dihydrolipoyl)lysine + Glutaryl-CoA. Glutaryl-CoA + Enzyme N6-(dihydrolipoyl)lysine <=> CoA + [Dihydrolipoyllysine-residue succinyltransferase] S-glutaryldihydrolipoyllysine (R02571, EC 2.3.1.61). Catalysed by 2-oxoglutarate dehydrogenase E2 component (dihydrolipoamide succinyltransferase): sucB (I6G39_06440).
* [Dihydrolipoyllysine-residue succinyltransferase] S-succinyldihydrolipoyllysine => Succinyl-CoA + Enzyme N6-(dihydrolipoyl)lysine. Succinyl-CoA + Enzyme N6-(dihydrolipoyl)lysine <=> CoA + [Dihydrolipoyllysine-residue succinyltransferase] S-succinyldihydrolipoyllysine (R02570, EC 2.3.1.61). Catalysed by 2-oxoglutarate dehydrogenase E2 component (dihydrolipoamide succinyltransferase): sucB.
* (R)-Lipoate => Lipoyl-AMP. ATP + (R)-Lipoate <=> Diphosphate + Lipoyl-AMP (R07770, EC 6.3.1.20). Catalysed by lipoate---protein ligase: I6G39_01020, I6G39_08125.
* Octanoic acid => [Lipoyl-carrier protein E2]-N6-octanoyl-L-lysine. ATP + Octanoic acid + Lipoyl-carrier protein E2 <=> [Lipoyl-carrier protein E2]-N6-octanoyl-L-lysine + AMP + Diphosphate (R12429, EC 6.3.1.20). Catalysed by lipoate---protein ligase: I6G39_01020, I6G39_08125.
* (R)-Lipoate => Lipoylprotein. ATP + (R)-Lipoate + Glycine cleavage system H <=> Lipoylprotein + AMP + Diphosphate (R12433, EC 6.3.1.20). Catalysed by lipoate---protein ligase: I6G39_01020, I6G39_08125.
* Dihydrolipoate => Dihydrolipoyl-AMP. ATP + Dihydrolipoate <=> Dihydrolipoyl-AMP + Diphosphate (R12434). Catalysed by lipoate---protein ligase: I6G39_01020, I6G39_08125.
* (R)-Lipoate => Enzyme N6-(lipoyl)lysine. ATP + (R)-Lipoate + Lipoyl-carrier protein E2 <=> Enzyme N6-(lipoyl)lysine + AMP + Diphosphate (R12449, EC 6.3.1.20). Catalysed by lipoate---protein ligase: I6G39_01020, I6G39_08125.

Name of this pathway: Lipoic acid metabolism - Staphylococcus auricularis
KEGG pathway saul00785
Class: Metabolism > Metabolism of cofactors and vitamins

Modules complete in this genome:
* Glycine cleavage system (M00621)
* Pyruvate oxidation, pyruvate => acetyl-CoA (M00307)
* Lipoic acid biosynthesis, animals and bacteria, octanoyl-ACP => dihydrolipoyl-H => dihydrolipoyl-E2 (M00883)
